beta-Alanine metabolism - Nonlabens sp. MB-3u-79
KEGG pathway nob00410
Organism: Nonlabens sp. MB-3u-79 (Prokaryotes > Bacteria > Bacteroidota > Nonlabens)
The steps and any description are KEGG's general ones. This genome's genes are matched to them by orthology.
Class: Metabolism > Metabolism of other amino acids

Reactions:
beta-Alanine => Pantothenate. ATP + (R)-Pantoate + beta-Alanine <=> AMP + Diphosphate + Pantothenate (R02473, EC 6.3.2.1). Catalysed by pantoate--beta-alanine ligase: CW736_05180.
L-Aspartate => beta-Alanine. L-Aspartate <=> beta-Alanine + CO2 (R00489, EC 4.1.1.11). Catalysed by aspartate 1-decarboxylase: CW736_05175.
3-Aminopropanal => beta-Alanine. 3-Aminopropanal + NAD+ + H2O <=> beta-Alanine + NADH + H+ (R00904, EC 1.2.1.3). Catalysed by aldehyde dehydrogenase (NAD+): CW736_10690.
4-Aminobutyraldehyde => 4-Aminobutanoate. 4-Aminobutyraldehyde + NAD+ + H2O <=> 4-Aminobutanoate + NADH + H+ (R02549, EC 1.2.1.3). Catalysed by aldehyde dehydrogenase (NAD+): CW736_10690.
